# Pyruvate metabolism - Pseudomonas extremorientalis 1502IPR-01
KEGG pathway pext00620
Organism: Pseudomonas extremorientalis 1502IPR-01
The steps and any description are KEGG's general ones. This genome's genes are matched to them by orthology.
Only part of this genome's gene assignments is listed here.
Class: Metabolism > Carbohydrate metabolism

## Reactions
* Pyruvate + Thiamin diphosphate => 2-(alpha-Hydroxyethyl)thiamine diphosphate. Pyruvate + Thiamin diphosphate <=> 2-(alpha-Hydroxyethyl)thiamine diphosphate + CO2 (R00014, EC 1.2.4.1). Catalysed by pyruvate dehydrogenase E1 component: aceE (LUU92_02445), aceE (LUU92_18010).
* 2-(alpha-Hydroxyethyl)thiamine diphosphate + Enzyme N6-(lipoyl)lysine <=> [Dihydrolipoyllysine-residue acetyltransferase] S-acetyldihydrolipoyllysine + Thiamin diphosphate (R03270, EC 1.2.4.1). Catalysed by pyruvate dehydrogenase E1 component: aceE.
* Enzyme N6-(dihydrolipoyl)lysine <=> Enzyme N6-(lipoyl)lysine. Enzyme N6-(dihydrolipoyl)lysine + NAD+ <=> Enzyme N6-(lipoyl)lysine + NADH + H+ (R07618, EC 1.8.1.4). Catalysed by dihydrolipoyl dehydrogenase: lpdA (LUU92_09325), lpdA (LUU92_18355).
* Phosphoenolpyruvate => Oxaloacetate. Orthophosphate + Oxaloacetate <=> H2O + Phosphoenolpyruvate + CO2 (R00345, EC 4.1.1.31). Catalysed by phosphoenolpyruvate carboxylase: ppc (LUU92_06415).
* Phosphoenolpyruvate => Pyruvate. ATP + Pyruvate <=> ADP + Phosphoenolpyruvate (R00200, EC 2.7.1.40). Catalysed by pyruvate kinase: pyk (LUU92_09210), pyk (LUU92_23150).
* Acetyl-CoA => Malonyl-CoA. ATP + Acetyl-CoA + HCO3- <=> ADP + Orthophosphate + Malonyl-CoA (R00742, EC 6.4.1.2). Catalysed by acetyl-CoA carboxylase, biotin carboxylase subunit: accC (LUU92_03235); acetyl-CoA carboxylase carboxyl transferase subunit beta: accD (LUU92_19180).
* Phosphoenolpyruvate => Pyruvate. Nucleoside triphosphate + Pyruvate <=> NDP + Phosphoenolpyruvate (R02320, EC 2.7.1.40). Catalysed by pyruvate kinase: pyk.
* Ethanol <=> Acetaldehyde. Ethanol + 2 Ferricytochrome c <=> 2 Ferrocytochrome c + Acetaldehyde + 2 H+ (R05198, EC 1.1.2.8). Catalysed by alcohol dehydrogenase (cytochrome c): exaA (LUU92_18265).
